Pathway: D-Amino acid metabolism - Metabacillus rhizosphaerae
KEGG pathway mrl00470
Organism: Metabacillus rhizosphaerae (Prokaryotes > Bacteria > Bacilli > Metabacillus)
Projected from a reference pathway through KEGG orthologs, so not all of it need apply to this organism.
Class: Metabolism > Metabolism of other amino acids

Reactions
D-Ornithine <=> 5-Amino-2-oxopentanoic acid. D-Ornithine + 2-Oxo acid <=> 5-Amino-2-oxopentanoic acid + D-Amino acid (R02459, EC 2.6.1.21). Catalysed by D-alanine transaminase: dat (WCV66_15765).
D-Arginine <=> 5-Guanidino-2-oxopentanoate. D-Arginine + 2-Oxo acid <=> 5-Guanidino-2-oxopentanoate + D-Amino acid (R02924, EC 2.6.1.21). Catalysed by D-alanine transaminase: dat.
L-Alanine <=> D-Alanine (R00401, EC 5.1.1.1). Catalysed by alanine racemase: alr (WCV66_02160).
D-Alanine <=> Pyruvate. D-Alanine + 2-Oxoglutarate <=> Pyruvate + D-Glutamate (R01148, EC 2.6.1.21). Catalysed by D-alanine transaminase: dat.
D-Alanine => D-Alanyl-D-alanine. ATP + 2 D-Alanine <=> ADP + Orthophosphate + D-Alanyl-D-alanine (R01150, EC 6.3.2.4). Catalysed by D-alanine-D-alanine ligase: WCV66_02210.
D-Alanine <=> Pyruvate. D-Amino acid + Pyruvate <=> 2-Oxo acid + D-Alanine (R01344, EC 2.6.1.21). Catalysed by D-alanine transaminase: dat.
D-Glutamine => D-Glutamate. D-Glutamine + H2O <=> D-Glutamate + Ammonia (R01579, EC 3.5.1.2). Catalysed by glutaminase: glsA (WCV66_15805); phosphoribosylformylglycinamidine synthase subunit PurQ / glutaminase: purQ (WCV66_01750).
D-Glutamate => UDP-N-acetylmuramoyl-L-alanyl-D-glutamate. ATP + UDP-N-acetylmuramoyl-L-alanine + D-Glutamate <=> ADP + Orthophosphate + UDP-N-acetylmuramoyl-L-alanyl-D-glutamate (R02783, EC 6.3.2.9). Catalysed by UDP-N-acetylmuramoylalanine--D-glutamate ligase: murD (WCV66_20315).
L-Glutamate <=> D-Glutamate (R00260, EC 5.1.1.3). Catalysed by glutamate racemase: racE (WCV66_10970).
D-Phenylalanine <=> Phenylpyruvate. D-Phenylalanine + 2-Oxoglutarate <=> Phenylpyruvate + D-Glutamate (R01582, EC 2.6.1.21). Catalysed by D-alanine transaminase: dat.
D-Cysteine => Pyruvate. D-Cysteine + H2O <=> Hydrogen sulfide + Ammonia + Pyruvate (R01874, EC 4.4.1.15). Catalysed by D-cysteine desulfhydrase: WCV66_05320.
LL-2,6-Diaminoheptanedioate <=> meso-2,6-Diaminoheptanedioate (R02735, EC 5.1.1.7). Catalysed by diaminopimelate epimerase: dapF (WCV66_07935).
meso-2,6-Diaminoheptanedioate => L-Lysine. meso-2,6-Diaminoheptanedioate <=> L-Lysine + CO2 (R00451, EC 4.1.1.20). Catalysed by diaminopimelate decarboxylase: lysA (WCV66_13060).
D-Lysine => 6-Amino-2-oxohexanoate. D-Lysine + 2-Oxo acid <=> 6-Amino-2-oxohexanoate + D-Amino acid (R02851, EC 2.6.1.21). Catalysed by D-alanine transaminase: dat.

Other genes on the map
WCV66_26085
